Organism: Mesorhizobium muleiense. Proteins placed by automatic annotation (unreviewed entries).

Sub-pathway: succinyl-CoA from propanoyl-CoA
Step 1 of 3: propionyl-CoA carboxylase (EC 6.4.1.3). Genes: SAMN05428953_115132 (A0A1G9C1I6)
  propanoyl-CoA + hydrogencarbonate + ATP = (S)-methylmalonyl-CoA + ADP + phosphate + H(+) [RHEA:23720]

Pathway: propanoyl-CoA degradation (metabolic intermediate metabolism) in Mesorhizobium muleiense.
